# Phosphotransferase system (PTS) - Faecalibaculum rodentium
KEGG pathway fro02060
Organism: Faecalibaculum rodentium (Prokaryotes > Bacteria > other Bacillota > Faecalibaculum)
Derived from the reference map by orthology, which does not show that the pathway is active here.
Class: Environmental Information Processing > Membrane transport

[Interactions and regulation (reference wiring, genes placed by orthology)]
* AALO17_13800 [ptsI] activates AALO17_14100 [ptsH] by phosphorylation.
* AALO17_14100 [ptsH] activates AALO17_01760 [crr], AALO17_18540 [scrA], AALO17_21280 [bglF]/AALO17_01330 [bglF], the complex of AALO17_03150 [lacE] + AALO17_03140 [lacF], the complex of AALO17_23530 [celB] group (AALO17_23530 [celB], AALO17_17320 [celB], AALO17_09320 [celB], AALO17_19040 [celB], AALO17_02870 [celB]) + AALO17_21010 [celA] group (AALO17_21010 [celA], AALO17_17360 [celA], AALO17_09330 [celA], AALO17_02860 [celA]) + AALO17_06000 [celC] group (AALO17_06000 [celC], AALO17_17340 [celC], AALO17_09270 [celC], AALO17_02850 [celC]), AALO17_20910 [cmtB]/AALO17_20930 [mtlA], the complex of AALO17_26250 [manY] + AALO17_02510 [manXa], AALO17_17390 [agaF]/AALO17_26270 [agaF], the complex of AALO17_17280 [agaB] + AALO17_17390 [agaF]/AALO17_26270 [agaF], the complex of AALO17_16140 [gatB] + AALO17_16120 [gatC] + AALO17_16130 [gatA], the complex of AALO17_26970 [ulaA] + AALO17_26990 [ulaC] + AALO17_26980 [ulaB] and the complex of AALO17_02540 [gfrD] + AALO17_02530 [gfrC] + AALO17_02520 [gfrB] by phosphorylation.
* AALO17_01760 [crr] is linked to D-Glucose 6-phosphate (relation type not given).
* The complex of AALO17_26250 [manY] + AALO17_02510 [manXa] is linked to D-Mannose 6-phosphate (relation type not given).
* AALO17_01760 [crr] is linked to Maltose 6'-phosphate/D-Glucose 6-phosphate (relation type not given).
* The complex of AALO17_02540 [gfrD] + AALO17_02530 [gfrC] + AALO17_02520 [gfrB] is linked to Fructoselysine 6-phosphate/Glucoselysine-6-phosphate (relation type not given).
* AALO17_21280 [bglF]/AALO17_01330 [bglF] is linked to Arbutin 6-phosphate/Salicin 6-phosphate (relation type not given).
* AALO17_18540 [scrA] is linked to Sucrose 6-phosphate (relation type not given).
* AALO17_01760 [crr] is linked to Arbutin 6-phosphate/Salicin 6-phosphate/6-Phospho-beta-D-glucosyl-(1,4)-D-glucose (relation type not given).
* The complex of AALO17_17280 [agaB] + AALO17_17390 [agaF]/AALO17_26270 [agaF] is linked to D-Galactosamine 6-phosphate (relation type not given).
* AALO17_17390 [agaF]/AALO17_26270 [agaF] is linked to N-Acetyl-D-galactosamine 6-phosphate (relation type not given).
* AALO17_01760 [crr] is linked to N-Acetylmuramic acid 6-phosphate (relation type not given).
* AALO17_01760 [crr] is linked to alpha,alpha'-Trehalose 6-phosphate (relation type not given).
* The complex of AALO17_16140 [gatB] + AALO17_16120 [gatC] + AALO17_16130 [gatA] is linked to Galactitol 1-phosphate (relation type not given).
* AALO17_20910 [cmtB]/AALO17_20930 [mtlA] is linked to D-Mannitol 1-phosphate (relation type not given).
* The complex of AALO17_03150 [lacE] + AALO17_03140 [lacF] is linked to Lactose 6'-phosphate (relation type not given).
* The complex of AALO17_26970 [ulaA] + AALO17_26990 [ulaC] + AALO17_26980 [ulaB] is linked to L-Ascorbate 6-phosphate (relation type not given).
* The complex of AALO17_23530 [celB] group + AALO17_21010 [celA] group + AALO17_06000 [celC] group is linked to N,N'-Diacetylchitobiose 6'-phosphate/6-Phospho-beta-D-glucosyl-(1,4)-D-glucose (relation type not given).
* AALO17_14100 [ptsH] activates AALO17_24220 [fruA] group (AALO17_24220 [fruA], AALO17_13260 [fruAb], AALO17_24230 [fruAb], AALO17_13280 [fruB], AALO17_24240 [fruB]) by phosphorylation.
* D-Glucose is linked to AALO17_01760 [crr] (relation type not given).
* D-Mannose is linked to the complex of AALO17_26250 [manY] + AALO17_02510 [manXa] (relation type not given).
* AALO17_20900 [fruK] is linked to beta-D-Fructose 1,6-bisphosphate (relation type not given).
* Maltose/D-Glucose is linked to AALO17_01760 [crr] (relation type not given).
* Fructoselysine/Glucoselysine is linked to the complex of AALO17_02540 [gfrD] + AALO17_02530 [gfrC] + AALO17_02520 [gfrB] (relation type not given).
* Sucrose is linked to AALO17_18540 [scrA] (relation type not given).
* Arbutin/Salicin is linked to AALO17_21280 [bglF]/AALO17_01330 [bglF] (relation type not given).
* Arbutin/Salicin/Cellobiose is linked to AALO17_01760 [crr] (relation type not given).
* N-Acetyl-D-galactosamine is linked to AALO17_17390 [agaF]/AALO17_26270 [agaF] (relation type not given).
* D-Galactosamine is linked to the complex of AALO17_17280 [agaB] + AALO17_17390 [agaF]/AALO17_26270 [agaF] (relation type not given).
* Nitrogen is linked to AALO17_13230 [ptsN] (relation type not given).
* alpha,alpha-Trehalose is linked to AALO17_01760 [crr] (relation type not given).
* N-Acetylmuramate is linked to AALO17_01760 [crr] (relation type not given).
* Galactitol is linked to the complex of AALO17_16140 [gatB] + AALO17_16120 [gatC] + AALO17_16130 [gatA] (relation type not given).
* Lactose is linked to the complex of AALO17_03150 [lacE] + AALO17_03140 [lacF] (relation type not given).
* Mannitol is linked to AALO17_20910 [cmtB]/AALO17_20930 [mtlA] (relation type not given).
* Ascorbate is linked to the complex of AALO17_26970 [ulaA] + AALO17_26990 [ulaC] + AALO17_26980 [ulaB] (relation type not given).
* Cellobiose/Chitobiose is linked to the complex of AALO17_23530 [celB] group + AALO17_21010 [celA] group + AALO17_06000 [celC] group (relation type not given).

[Genes]
* AALO17_13800: phosphoenolpyruvate-protein phosphotransferase [K08483; EC 2.7.3.9]
* AALO17_14100: HPr family phosphocarrier [K02784]
* AALO17_01760: PTS system, IIBC component [K02777; EC 2.7.1.-]
* AALO17_01770: hypothetical protein [K20108; EC 2.7.1.208]
* AALO17_18540: PTS sucrose transporter subunit IIABC [K02810; EC 2.7.1.211]
* AALO17_21280: protein-N-phosphohistidine-sugar phosphotransferase [K02757; EC 2.7.1.-]
* AALO17_01330: protein-N-phosphohistidine-sugar phosphotransferase [K02757; EC 2.7.1.-]
* AALO17_20910: hypothetical protein [K02798; EC 2.7.1.197]
* AALO17_20930: PTS system, mannitol-specific IIC component [K02800; EC 2.7.1.197]
* AALO17_03140: PTS system, lactose-specific IIa component [K02786; EC 2.7.1.207]
* AALO17_03150: PTS system, lactose-specific IIC component [K02788; EC 2.7.1.207]
* AALO17_06000: hypothetical protein [K02759; EC 2.7.1.196, 2.7.1.205]
* AALO17_17340: PTS system, cellobiose-specific IIA component [K02759; EC 2.7.1.196, 2.7.1.205]
* AALO17_09270: hypothetical protein [K02759; EC 2.7.1.196, 2.7.1.205]
* AALO17_02850: hypothetical protein [K02759; EC 2.7.1.196, 2.7.1.205]
* AALO17_21010: PTS system, lactose/cellobiose family IIB component [K02760; EC 2.7.1.196, 2.7.1.205]
* AALO17_17360: PTS cellbiose transporter subunit IIC [K02760; EC 2.7.1.196, 2.7.1.205]
* AALO17_09330: PTS lactose transporter subunit IIB [K02760; EC 2.7.1.196, 2.7.1.205]
* AALO17_02860: PTS system, cellobiose-specific IIB component [K02760; EC 2.7.1.196, 2.7.1.205]
* AALO17_23530: PTS cellobiose transporter subunit IIC [K02761]
* AALO17_17320: PTS cellobiose transporter subunit IIC [K02761]
* AALO17_09320: putative PTS system, cellobiose-specific IIC component [K02761]
* AALO17_19040: PTS system, lactose/cellobiose family IIC component [K02761]
* AALO17_02870: PTS system, lactose/cellobiose family IIC component [K02761]
* AALO17_02510: PTS sugar transporter subunit IIA [K02793; EC 2.7.1.191]
* AALO17_26250: hypothetical protein [K02795]
* AALO17_02520: hypothetical protein [K19507; EC 2.7.1.-]
* AALO17_02530: PTS sugar transporter [K19508]
* AALO17_02540: PTS mannose transporter subunit IID [K19509]
* AALO17_17390: hypothetical protein [K02744; EC 2.7.1.-]
* AALO17_26270: phosphotransferase system, mannose/fructose-specific component IIA [K02744; EC 2.7.1.-]
* AALO17_17280: hypothetical protein [K10984; EC 2.7.1.-]
* AALO17_16130: hypothetical protein [K02773; EC 2.7.1.200]
* AALO17_16140: protein-N-phosphohistidine-sugar phosphotransferase [K02774; EC 2.7.1.200]
* AALO17_16120: hypothetical protein [K02775]
* AALO17_26990: PTS sugar transporter subunit IIB [K02821; EC 2.7.1.194]
* AALO17_26980: PTS ascorbate transporter subunit IIB [K02822; EC 2.7.1.194]
* AALO17_26970: PTS ascorbate transporter subunit IIC [K03475]
* AALO17_24220: PTS system, Fru family, IIC component [K02770; EC 2.7.1.202]
* AALO17_13260: PTS system, Fru family, IIB component [K02769; EC 2.7.1.202]
* AALO17_24230: PTS fructose transporter subunit IIB [K02769; EC 2.7.1.202]
* AALO17_13280: PTS system, fructose subfamily, IIA component [K02768; EC 2.7.1.202]
* AALO17_24240: PTS system, fructose subfamily, IIA component [K02768; EC 2.7.1.202]
* AALO17_20900: hypothetical protein [K00882; EC 2.7.1.56]
* AALO17_13230: hypothetical protein [K02806; EC 2.7.1.-]
